Pathway: Steroid degradation - Pseudarthrobacter sp. NIBRBAC000502771
KEGG pathway psni00984
Organism: Pseudarthrobacter sp. NIBRBAC000502771 (Prokaryotes > Bacteria > Actinomycetota > Pseudarthrobacter)
Projected from a reference pathway through KEGG orthologs, so not all of it need apply to this organism.
Class: Metabolism > Xenobiotics biodegradation and metabolism

Reactions:
3-Hydroxy-9,10-secoandrosta-1,3,5(10)-triene-9,17-dione => 3,4-Dihydroxy-9,10-secoandrosta-1,3,5(10)-triene-9,17-dione. 3-Hydroxy-9,10-secoandrosta-1,3,5(10)-triene-9,17-dione + Reduced FMN + Oxygen <=> 3,4-Dihydroxy-9,10-secoandrosta-1,3,5(10)-triene-9,17-dione + FMN + H2O (R09819, EC 1.14.14.12). Catalysed by 3-hydroxy-9,10-secoandrosta-1,3,5(10)-triene-9,17-dione monooxygenase reductase component: NIBR502771_15530.
3-[(3aS,4S,5R,7aS)-5-Hydroxy-7a-methyl-1-oxooctahydro-1H-inden-4-yl]-3-oxopropanoyl-CoA => Acetyl-CoA + (3aS,4S,5R,7aS)-5-Hydroxy-7a-methyl-1-oxooctahydro-1H-indene-4-carboxyl-CoA. 3-[(3aS,4S,5R,7aS)-5-Hydroxy-7a-methyl-1-oxooctahydro-1H-inden-4-yl]-3-oxopropanoyl-CoA + CoA <=> (3aS,4S,5R,7aS)-5-Hydroxy-7a-methyl-1-oxooctahydro-1H-indene-4-carboxyl-CoA + Acetyl-CoA (R13479, EC 2.3.1.16). Catalysed by acetyl-CoA acyltransferase: NIBR502771_17255.
9-Carboxy-6-methyl-3,7-dioxononanoyl-CoA => Acetyl-CoA + 7-Carboxy-4-methyl-5-oxoheptanoyl-CoA. 9-Carboxy-6-methyl-3,7-dioxononanoyl-CoA + CoA <=> 7-Carboxy-4-methyl-5-oxoheptanoyl-CoA + Acetyl-CoA (R13483, EC 2.3.1.16). Catalysed by acetyl-CoA acyltransferase: NIBR502771_17255.
3,24-Dioxocholest-4-en-26-oyl-CoA => Propanoyl-CoA + 3-Oxochol-4-en-24-oyl-CoA. 3,24-Dioxocholest-4-en-26-oyl-CoA + CoA <=> 3-Oxochol-4-en-24-oyl-CoA + Propanoyl-CoA (R13467, EC 2.3.1.16). Catalysed by acetyl-CoA acyltransferase: NIBR502771_17255.
3,22-Dioxochol-4-en-24-oyl-CoA => Acetyl-CoA + 3-Oxopregnene-20-carboxyl-CoA. 3,22-Dioxochol-4-en-24-oyl-CoA + CoA <=> 3-Oxopregnene-20-carboxyl-CoA + Acetyl-CoA (R13471, EC 2.3.1.16). Catalysed by acetyl-CoA acyltransferase: NIBR502771_17255.
